MapMan bin: RNA biosynthesis > RNA polymerase I-dependent transcription > transcription initiation factor (BRP1)
Species: Spirodela polyrhiza
Database: MapMan bin assignment (MapMan store resource 545)
Identifier: 15.2.2
Parent bin: RNA biosynthesis > RNA polymerase I-dependent transcription

Genes assigned to this bin (1):
- spipo2g0102300
